A KEGG organism pathway
Organism: Pectobacterium aquaticum (Prokaryotes > Bacteria > Enterobacteria > Pectobacterium)
Genes are placed on KEGG's reference pathway by orthology. The organism may not use every step.

Reactions:
L-Aspartate => L-Asparagine. ATP + L-Aspartate + Ammonia <=> AMP + Diphosphate + L-Asparagine (R00483, EC 6.3.1.1). Catalysed by aspartate--ammonia ligase: asnA (DMB82_0020470).
L-Asparagine => L-Aspartate. L-Asparagine + H2O <=> L-Aspartate + Ammonia (R00485, EC 3.5.1.1). Catalysed by L-asparaginase: ansA (DMB82_0011165), DMB82_0015350, DMB82_0018825; L-asparaginase / beta-aspartyl-peptidase: DMB82_0019725.
3-Cyano-L-alanine => gamma-Glutamyl-beta-cyanoalanine. 3-Cyano-L-alanine + L-Glutamate <=> gamma-Glutamyl-beta-cyanoalanine + H2O (R03970, EC 2.3.2.2). Catalysed by gamma-glutamyltranspeptidase / glutathione hydrolase: ggt (DMB82_0000315).
3-Aminopropiononitrile => gamma-Glutamyl-beta-aminopropiononitrile. 3-Aminopropiononitrile + L-Glutamate <=> gamma-Glutamyl-beta-aminopropiononitrile + H2O (R03971, EC 2.3.2.2). Catalysed by gamma-glutamyltranspeptidase / glutathione hydrolase: ggt.
Dhurrin => (S)-4-Hydroxymandelonitrile. Dhurrin + H2O <=> (S)-4-Hydroxymandelonitrile + beta-D-Glucose (R10035, EC 3.2.1.21). Catalysed by beta-glucosidase: bglX (DMB82_0012575).
Glycine <=> L-Serine. 5,10-Methylenetetrahydrofolate + Glycine + H2O <=> Tetrahydrofolate + L-Serine (R00945, EC 2.1.2.1). Catalysed by glycine hydroxymethyltransferase: DMB82_0006060.
Prunasin => Mandelonitrile. Prunasin + H2O <=> Mandelonitrile + D-Glucose (R02558, EC 3.2.1.21). Catalysed by beta-glucosidase: bglX.
Amygdalin => Prunasin. Prunasin + D-Glucose <=> Amygdalin + H2O (R02985, EC 3.2.1.21). Catalysed by beta-glucosidase: bglX.
Lotaustralin => (2R)-2-Hydroxy-2-methylbutanenitrile. Lotaustralin + H2O <=> (2R)-2-Hydroxy-2-methylbutanenitrile + beta-D-Glucose (R10039, EC 3.2.1.21). Catalysed by beta-glucosidase: bglX.
Linamarin => Acetone cyanohydrin. Linamarin + H2O <=> Acetone cyanohydrin + beta-D-Glucose (R10040, EC 3.2.1.21). Catalysed by beta-glucosidase: bglX.

This pathway is Cyanoamino acid metabolism - Pectobacterium aquaticum.
KEGG pathway paqu00460
Class: Metabolism > Metabolism of other amino acids
